Heme synthesis in Pseudomonas otitidis LNU E 001
Subsystem of AGORA2 Pseudomonas otitidis LNU E 001, a genome-scale metabolic model of Pseudomonas otitidis LNU E 001, version 2.01. It holds 9 reactions and 9 genes.
Reactions are grouped by the subsystem they have in other AGORA2 strains.

- Fe2+ + Protoporphyrin -> 2 H+ + Protoheme in the cytoplasm. Ferrochelatase, Cytosol, encoded by CR65_RS0118275. MetaNetX MNXR70157.
- Farnesyl diphosphate + H2O + Protoheme -> Heme O + Diphosphate in the cytoplasm. Heme O synthase (EC 2.5.1.-), encoded by CR65_RS0106425 or CR65_RS0103245. MetaNetX MNXR83103.
- L-Glutamate 1-semialdehyde <-> 5-Amino-4-oxopentanoate in the cytoplasm. glutamate-1-semialdehyde aminotransferase (EC 5.4.3.8), encoded by CR65_RS0118615. MetaNetX MNXR2422.
- 2 5-Amino-4-oxopentanoate -> 2 H2O + H+ + Porphobilinogen in the cytoplasm. Porphobilinogen Synthase (EC 4.2.1.24), encoded by CR65_RS0125645. Rhea 24067; KEGG R00036; MetaNetX MNXR103095.
- H2O + 4 Porphobilinogen -> Hydroxymethylbilane + 4 Ammonium in the cytoplasm. Hydroxymethylbilane Synthase (EC 2.5.1.61, 4.3.1.8), encoded by CR65_RS0125735. Rhea 13188; KEGG R00084; MetaNetX MNXR100658.
- Hydroxymethylbilane -> H2O + Uroporphyrinogen III in the cytoplasm. Uroporphyrinogen-Iii Synthase (EC 4.2.1.75), encoded by CR65_RS0125730. KEGG R03165; MetaNetX MNXR105139.
- 4 H+ + Uroporphyrinogen III -> 4 CO2 + Coproporphyrinogen III in the cytoplasm. Uroporphyrinogen Decarboxylase (Uroporphyrinogen Iii) (EC 4.1.1.37), encoded by CR65_RS0124565. KEGG R03197; MetaNetX MNXR105140.
- Coproporphyrinogen III + 2 H+ + O2 -> 2 CO2 + 2 H2O + Protoporphyrinogen IX in the cytoplasm. Coproporphyrinogen Oxidase (O2 Required) (EC 1.3.3.3), encoded by CR65_RS0111585. Rhea 18260; KEGG R03220; MetaNetX MNXR96880.
- UroporphyrinogenI + 4 H+ -> 4 CO2 + Coproporphyrinogen I in the cytoplasm. uroporphyrinogen decarboxylase (uroporphyrinogen I) (EC 4.1.1.37), encoded by CR65_RS0124565. MetaNetX MNXR5289.

Genes: CR65_RS0111585, CR65_RS0118275, CR65_RS0118615, CR65_RS0106425, CR65_RS0103245, CR65_RS0125735, CR65_RS0125645, CR65_RS0125730, CR65_RS0124565